A KEGG organism pathway
Organism: Bacillus shivajii (Prokaryotes > Bacteria > Bacilli > Bacillus)
Derived from the reference map by orthology, which does not show that the pathway is active here.
Only part of this genome's gene assignments is listed here.

Reaction sequence 1:
1. 5-Phospho-alpha-D-ribose 1-diphosphate <=> 1-(5-Phospho-D-ribosyl)-ATP. 1-(5-Phospho-D-ribosyl)-ATP + Diphosphate <=> ATP + 5-Phospho-alpha-D-ribose 1-diphosphate (R01071, EC 2.4.2.17). Catalysed by ATP phosphoribosyltransferase: hisG (LGQ02_17815).
2. 1-(5-Phospho-D-ribosyl)-ATP => Phosphoribosyl-AMP. 1-(5-Phospho-D-ribosyl)-ATP + H2O <=> Phosphoribosyl-AMP + Diphosphate (R04035, EC 3.6.1.31). Catalysed by phosphoribosyl-AMP cyclohydrolase / phosphoribosyl-ATP pyrophosphohydrolase: hisIE (LGQ02_17785).
3. Phosphoribosyl-AMP => 5-(5-Phospho-D-ribosylaminoformimino)-1-(5-phosphoribosyl)-imidazole-4-carboxamide. Phosphoribosyl-AMP + H2O <=> 5-(5-Phospho-D-ribosylaminoformimino)-1-(5-phosphoribosyl)-imidazole-4-carboxamide (R04037, EC 3.5.4.19). Catalysed by phosphoribosyl-AMP cyclohydrolase / phosphoribosyl-ATP pyrophosphohydrolase: hisIE.
4. 5-(5-Phospho-D-ribosylaminoformimino)-1-(5-phosphoribosyl)-imidazole-4-carboxamide <=> N-(5'-Phospho-D-1'-ribulosylformimino)-5-amino-1-(5''-phospho-D-ribosyl)-4-imidazolecarboxamide (R04640, EC 5.3.1.16). Catalysed by phosphoribosylformimino-5-aminoimidazole carboxamide ribotide isomerase: hisA (LGQ02_17795).
5. N-(5'-Phospho-D-1'-ribulosylformimino)-5-amino-1-(5''-phospho-D-ribosyl)-4-imidazolecarboxamide => D-erythro-1-(Imidazol-4-yl)glycerol 3-phosphate. N-(5'-Phospho-D-1'-ribulosylformimino)-5-amino-1-(5''-phospho-D-ribosyl)-4-imidazolecarboxamide + L-Glutamine <=> D-erythro-1-(Imidazol-4-yl)glycerol 3-phosphate + 1-(5'-Phosphoribosyl)-5-amino-4-imidazolecarboxamide + L-Glutamate (R04558, EC 4.3.2.10). Catalysed by imidazole glycerol-phosphate synthase subunit HisF: hisF (LGQ02_17790); imidazole glycerol-phosphate synthase subunit HisH: hisH (LGQ02_17800).
6. D-erythro-1-(Imidazol-4-yl)glycerol 3-phosphate => 3-(Imidazol-4-yl)-2-oxopropyl phosphate. D-erythro-1-(Imidazol-4-yl)glycerol 3-phosphate <=> 3-(Imidazol-4-yl)-2-oxopropyl phosphate + H2O (R03457, EC 4.2.1.19). Catalysed by imidazoleglycerol-phosphate dehydratase: hisB (LGQ02_17805).
7. 3-(Imidazol-4-yl)-2-oxopropyl phosphate <=> L-Histidinol phosphate. L-Histidinol phosphate + 2-Oxoglutarate <=> 3-(Imidazol-4-yl)-2-oxopropyl phosphate + L-Glutamate (R03243, EC 2.6.1.9). Catalysed by histidinol-phosphate aminotransferase: hisC (LGQ02_08590).
8. L-Histidinol phosphate => L-Histidinol. L-Histidinol phosphate + H2O <=> L-Histidinol + Orthophosphate (R03013, EC 3.1.3.15). Catalysed by histidinol-phosphatase (PHP family): hisJ (LGQ02_15815).
9. L-Histidinol => L-Histidinal. L-Histidinol + NAD+ <=> L-Histidinal + NADH + H+ (R03012, EC 1.1.1.23). Catalysed by histidinol dehydrogenase: hisD (LGQ02_17810).
10. L-Histidinal => L-Histidine. L-Histidinal + H2O + NAD+ <=> L-Histidine + NADH + H+ (R01163, EC 1.1.1.23). Catalysed by histidinol dehydrogenase: hisD.

Reaction sequence 2 (genes listed for only part of it):
1. L-Histidine => Urocanate. L-Histidine <=> Urocanate + Ammonia (R01168, EC 4.3.1.3). Catalysed by histidine ammonia-lyase: hutH (LGQ02_18615).
2. Urocanate => 4-Imidazolone-5-propanoate. 4-Imidazolone-5-propanoate <=> Urocanate + H2O (R02914, EC 4.2.1.49). Catalysed by urocanate hydratase: hutU (LGQ02_04380).
3. 4-Imidazolone-5-propanoate => N-Formimino-L-glutamate. 4-Imidazolone-5-propanoate + H2O <=> N-Formimino-L-glutamate (R02288, EC 3.5.2.7). Catalysed by imidazolonepropionase: hutI (LGQ02_04375).
4. N-Formimino-L-glutamate => N-Formyl-L-glutamate. Reaction R02286.
5. N-Formyl-L-glutamate => L-Glutamate. Reaction R00525.
- Alternative to steps 4-5: N-Formimino-L-glutamate => L-Glutamate. N-Formimino-L-glutamate + H2O <=> L-Glutamate + Formamide (R02285, EC 3.5.3.8). Catalysed by formiminoglutamase: hutG (LGQ02_04370).

Further reactions:
- Imidazole-4-acetaldehyde => Imidazole-4-acetate. Imidazole-4-acetaldehyde + NAD+ + H2O <=> Imidazole-4-acetate + NADH + H+ (R04065, EC 1.2.1.3). Catalysed by aldehyde dehydrogenase (NAD+): LGQ02_04435.

The pathway described above: Histidine metabolism - Bacillus shivajii
KEGG pathway bshi00340
Class: Metabolism > Amino acid metabolism

Modules complete in this genome:
- Histidine biosynthesis, PRPP => histidine (M00026)
- Histidine degradation, histidine => N-formiminoglutamate => glutamate (M00045)
